Pathway: Pentose and glucuronate interconversions - Peptoniphilus genitalis
KEGG pathway pgk00040
Organism: Peptoniphilus genitalis (Prokaryotes > Bacteria > other Bacillota > Peptoniphilus)
Projected from a reference pathway through KEGG orthologs, so not all of it need apply to this organism.
Only part of this genome's gene assignments is listed here.
Class: Metabolism > Carbohydrate metabolism

Reactions:
D-Ribulose 5-phosphate <=> D-Xylulose 5-phosphate (R01529, EC 5.1.3.1). Catalysed by ribulose-phosphate 3-epimerase: rpe (M9426_08490).
